Protein translocation > nucleus > nucleocytoplasmic transport
Amborella trichopoda, MapMan bin assignment (PLAZA 5.0)

Identifier: 23.5.1
Parent bin: Protein translocation > nucleus
Child terms with annotated genes: Protein translocation > nucleus > nucleocytoplasmic transport > nuclear pore complex (NPC) (34); Protein translocation > nucleus > nucleocytoplasmic transport > cargo receptor activities (20); Protein translocation > nucleus > nucleocytoplasmic transport > GTPase (Ran) (3); Protein translocation > nucleus > nucleocytoplasmic transport > Ran-activating protein (Ran-GAP) (1); Protein translocation > nucleus > nucleocytoplasmic transport > Ran-activation accessory protein (RanBP1) (1); Protein translocation > nucleus > nucleocytoplasmic transport > RanGDP-specific nuclear import factor (NTF2) (2)

Protein translocation > nucleus > nucleocytoplasmic transport > nuclear pore complex (NPC) (34):
- ATR0048G029
- ATR0068G024
- ATR0171G039
- ATR0193G007
- ATR0307G100
- ATR0307G134
- ATR0320G031
- ATR0322G072
- ATR0559G037
- ATR0561G264
- ATR0564G171
- ATR0580G061
- ATR0589G095
- ATR0626G320
- ATR0681G401
- ATR0697G055
- ATR0705G091
- ATR0705G205
- ATR0733G143
- ATR0753G157
- ATR0763G056
- ATR0796G136
- ATR0810G183
- ATR0810G267
- ATR0824G067
- ATR0824G203
- ATR0824G212
- ATR0879G001
- ATR0906G001
- ATR0906G002
- ATR1120G115
- ATR1127G224
- ATR1145G029
- ATR1149G135

Protein translocation > nucleus > nucleocytoplasmic transport > cargo receptor activities (20):
ATR0053G003 ATR0314G029 ATR0322G074 ATR0565G001 ATR0582G201 ATR0598G079 ATR0605G321 ATR0609G059 ATR0618G249 ATR0665G276 ATR0665G341 ATR0681G361 ATR0691G253 ATR0730G036 ATR0730G211 ATR0736G139 ATR0737G013 ATR0752G129 ATR0782G154 ATR0796G315

Protein translocation > nucleus > nucleocytoplasmic transport > GTPase (Ran) (3):
- ATR0815G062
- ATR0680G030
- ATR0582G227

Protein translocation > nucleus > nucleocytoplasmic transport > Ran-activating protein (Ran-GAP) (1):
ATR0661G399

Protein translocation > nucleus > nucleocytoplasmic transport > Ran-activation accessory protein (RanBP1) (1):
ATR0796G280

Protein translocation > nucleus > nucleocytoplasmic transport > RanGDP-specific nuclear import factor (NTF2) (2):
ATR0561G147 ATR0697G237
